Glycerolipid metabolism in Amedibacterium intestinale
Subsystem of 2583452.3 (emmamglass/ProbioticsAndWomensHealth), a genome-scale metabolic model of Amedibacterium intestinale. It holds 6 reactions and 8 genes.
The model file names no subsystems; reactions are grouped by the subsystem or pathway that their identifiers have in BiGG, VMH, KEGG or MetaCyc, so a group may be only a fragment of its pathway.
The model names genes by KEGG entries, such as aarg:Aargi30884_10040. These are probably homologs, not this organism's own genes.

1. D-Glyceraldehyde:Nad+ Oxidoreductase, EC 1.2.1.3
   H2O + NAD + D-Glyceraldehyde => NADH + 2 H+ + Glycerate  (cytosol)
   Genes: aarg:Aargi30884_10040 or absi:A9CBEGH2_11240

2. ATP:1,2-diacylglycerol 3-phosphotransferase, EC 2.7.1.107
   1,2-Diacyl-sn-glycerol + ATP <=> 1,2-diacyl-sn-glycerol 3-phosphate + ADP + H+  (cytosol)
   Genes: absi:A9CBEGH2_18940 or apr:Apre_0330

3. Digalactosyl-diacylglycerol galactohydrolase, EC 3.2.1.22
   2,3-Di-O-acyl-1-O-(6-O-alpha-D-galactosyl-beta-D-galactosyl)-D- glycerol + H2O <=> MGDG + alpha-D-Galactose  (cytosol)
   Genes: taz:TREAZ_2577

4. Monoacylglycerol Acylhydrolase, EC 3.1.1.23, 3.1.1.79
   Glyceride + H2O <=> Carboxylic acid + H+ + Glycerol  (cytosol)
   Genes: ddh:Desde_0378

5. ATP:glycerol 3-phosphotransferase, EC 2.7.1.30
   ATP + Glycerol <=> ADP + H+ + Glycerol-3-phosphate  (cytosol)
   Genes: aarg:Aargi30884_09430

6. UDPglucose:1,2-diacylglycerol 3-D-glucosyltransferase, EC 2.4.1.157, 2.4.1.336
   UDP-glucose + 1,2-Diacyl-sn-glycerol <=> Glcbeta1->3acyl2Gro + UDP  (cytosol)
   Genes: tnr:Thena_0183